Taurine and hypotaurine metabolism - Fervidobacterium thailandense
KEGG pathway fthl00430
Organism: Fervidobacterium thailandense (Prokaryotes > Bacteria > Thermotogota > Fervidobacterium)
Derived from the reference map by orthology, which does not show that the pathway is active here.
Only part of this genome's gene assignments is listed here.
Class: Metabolism > Metabolism of other amino acids

Reactions:
- Acetyl phosphate <=> Acetate. ATP + Acetate <=> ADP + Acetyl phosphate (R00315, EC 2.7.2.1). Catalysed by acetate kinase: ackA (U0O82_08130).

Modules complete in this genome:
- Phosphate acetyltransferase-acetate kinase pathway, acetyl-CoA => acetate (M00579)
